Organism: Tripterygium wilfordii
Source: MapMan bin assignment (PLAZA 5.0)

Genes assigned to this bin (5):
TWI34G0297, TWI09G0830, TWI18G0624, TWI75G1700, TWI73G0303

MapMan bin: Cytoskeleton organisation > microtubular network > Kinesin microtubule-based motor protein activities > motor protein (Kinesin-13)
Identifier: 20.1.3.11
Parent bin: Cytoskeleton organisation > microtubular network > Kinesin microtubule-based motor protein activities
